Pathway: Alanine, aspartate and glutamate metabolism - Thermospira aquatica
KEGG pathway taqu00250
Organism: Thermospira aquatica (Prokaryotes > Bacteria > Spirochaetota > Thermospira)
Projected from a reference pathway through KEGG orthologs, so not all of it need apply to this organism.
Only part of this genome's gene assignments is listed here.
Class: Metabolism > Amino acid metabolism

Reactions
* L-Glutamate <=> Ammonia + 2-Oxoglutarate. L-Glutamate + NADP+ + H2O <=> 2-Oxoglutarate + Ammonia + NADPH + H+ (R00248, EC 1.4.1.13). Catalysed by glutamate synthase (NADPH) small chain: gltA (KDW03_09265).
* L-Glutamine + 2-Oxoglutarate => L-Glutamate. 2 L-Glutamate + NADP+ <=> L-Glutamine + 2-Oxoglutarate + NADPH + H+ (R00114, EC 1.4.1.13). Catalysed by glutamate synthase (NADPH) small chain: gltA.
* L-Glutamate => L-Glutamine. ATP + L-Glutamate + Ammonia <=> ADP + Orthophosphate + L-Glutamine (R00253, EC 6.3.1.2). Catalysed by glutamine synthetase: KDW03_09965.
* L-Glutamine => Ammonia + L-Glutamate. L-Glutamine + H2O <=> L-Glutamate + Ammonia (R00256, EC 3.5.1.2, 6.3.5.5). Catalysed by carbamoyl-phosphate synthase large subunit: carB (KDW03_08305); carbamoyl-phosphate synthase small subunit: carA (KDW03_10755); phosphoribosylformylglycinamidine synthase subunit PurQ / glutaminase: purQ (KDW03_05010).
* L-Glutamine => Carbamoyl phosphate. 2 ATP + L-Glutamine + HCO3- + H2O <=> 2 ADP + Orthophosphate + L-Glutamate + Carbamoyl phosphate (R00575, EC 6.3.5.5). Catalysed by carbamoyl-phosphate synthase large subunit: carB; carbamoyl-phosphate synthase small subunit: carA.
* L-Glutamine => D-Glucosamine 6-phosphate. L-Glutamine + D-Fructose 6-phosphate <=> L-Glutamate + D-Glucosamine 6-phosphate (R00768, EC 2.6.1.16). Catalysed by glutamine---fructose-6-phosphate transaminase (isomerizing): glmS (KDW03_11960).
* L-Glutamine => 5-Phosphoribosylamine. 5-Phosphoribosylamine + Diphosphate + L-Glutamate <=> L-Glutamine + 5-Phospho-alpha-D-ribose 1-diphosphate + H2O (R01072, EC 2.4.2.14). Catalysed by amidophosphoribosyltransferase: KDW03_09420.
* L-Alanine <=> Pyruvate. L-Alanine + 2-Oxoglutarate <=> Pyruvate + L-Glutamate (R00258, EC 2.6.1.2). Catalysed by alanine-synthesizing transaminase: KDW03_05630.
* L-Aspartate <=> Oxaloacetate. L-Aspartate + 2-Oxoglutarate <=> Oxaloacetate + L-Glutamate (R00355, EC 2.6.1.1). Catalysed by aspartate aminotransferase: KDW03_11980.
* L-Aspartate => Oxaloacetate. L-Aspartate + H2O + Oxygen <=> Oxaloacetate + Ammonia + Hydrogen peroxide (R00357, EC 1.4.3.16). Catalysed by L-aspartate oxidase: nadB (KDW03_11915).
* L-Aspartate => N6-(1,2-Dicarboxyethyl)-AMP. GTP + IMP + L-Aspartate <=> GDP + Orthophosphate + N6-(1,2-Dicarboxyethyl)-AMP (R01135, EC 6.3.4.4). Catalysed by adenylosuccinate synthase: KDW03_10115.
* N6-(1,2-Dicarboxyethyl)-AMP => Fumarate. N6-(1,2-Dicarboxyethyl)-AMP <=> Fumarate + AMP (R01083, EC 4.3.2.2). Catalysed by adenylosuccinate lyase: KDW03_02700.
* L-Aspartate => N-Carbamoyl-L-aspartate. Carbamoyl phosphate + L-Aspartate <=> Orthophosphate + N-Carbamoyl-L-aspartate (R01397, EC 2.1.3.2). Catalysed by aspartate carbamoyltransferase catalytic subunit: pyrB (KDW03_03950).
* L-Aspartate => N-(L-Arginino)succinate. ATP + L-Citrulline + L-Aspartate <=> AMP + Diphosphate + N-(L-Arginino)succinate (R01954, EC 6.3.4.5). Catalysed by argininosuccinate synthase: KDW03_08280.
